AMP biosynthesis via de novo pathway in Camphora micrantha

Class: Purine metabolism. Proteins placed by automatic annotation (unreviewed entries).

Sub-pathway: AMP from IMP
Step 1 of 2: adenylosuccinate synthase (EC 6.3.4.4). Genes: PURA (CKAN_01156100, A0A3S3N050)
  IMP + L-aspartate + GTP = N(6)-(1,2-dicarboxyethyl)-AMP + GDP + phosphate + 2 H(+) [RHEA:15753]
